Myo-inositol biosynthesis in Trichinella zimbabwensis

Class: Polyol metabolism. Proteins placed by automatic annotation (unreviewed entries).

Sub-pathway: myo-inositol from D-glucose 6-phosphate
Step 2 of 2: inositol-phosphate phosphatase (EC 3.1.3.25). Genes: ttx-7 (T11_4089, A0A0V1HXE1)
  a myo-inositol phosphate + H2O = myo-inositol + phosphate [RHEA:24056]
